Organism: Desulfobaculum xiamenense. Proteins placed by automatic annotation (unreviewed entries).

Member: demethylmenaquinone methyltransferase (EC 2.1.1.163). Genes: menG (GGQ74_001892, A0A846QU95)
  a 2-demethylmenaquinol + S-adenosyl-L-methionine = a menaquinol + S-adenosyl-L-homocysteine + H(+) [RHEA:42640]

Pathway: ubiquinone biosynthesis (cofactor biosynthesis) in Desulfobaculum xiamenense.
